Organism: Oryza alta
Source: MapMan bin assignment (PLAZA 5.0)

Genes assigned to this bin (18):
GWHGAZTO002786, GWHGAZTO003918, GWHGAZTO031021, GWHGAZTO033330, GWHGAZTO033626, GWHGAZTO036410, GWHGAZTO040342, GWHGAZTO040516, GWHGAZTO042314, GWHGAZTO053991, GWHGAZTO054185, GWHGAZTO055191, GWHGAZTO056262, GWHGAZTO080695, GWHGAZTO082391, GWHGAZTO082624, GWHGAZTO085309, GWHGAZTO089961

MapMan bin: Solute transport > channels > anion channel (SLAC)
Identifier: 24.3.10
Parent bin: Solute transport > channels
